Phosphatidylcholine biosynthesis in Dictyocaulus viviparus

Class: Phospholipid metabolism. Proteins placed by automatic annotation (unreviewed entries).

Other members. Genes: DICVIV_02158 (A0A0D8Y5Z6), DICVIV_00080 (A0A0D8YBR0), DICVIV_00079 (A0A0D8YG37)
